Peptidoglycan biosynthesis - Actinobaculum sp. 313
KEGG pathway actt00550
Organism: Actinobaculum sp. 313 (Prokaryotes > Bacteria > Actinomycetota > Actinobaculum)
Projected from a reference pathway through KEGG orthologs, so not all of it need apply to this organism.
Class: Metabolism > Glycan biosynthesis and metabolism

Peptidoglycan is a macromolecule made of long aminosugar strands cross-linked by short peptides. It forms the cell wall in bacteria surrounding the cytoplasmic membrane. The glycan strands are typically comprised of repeating N-acetylglucosamine (GlcNAc) and N-acetylmuramic acid (MurNAc) disaccharides. Each MurNAc is linked to a peptide of three to five amino acid residues. Disaccharide subunits are first assembled on the cytoplasmic side of the bacterial membrane on a polyisoprenoid anchor (lipid I and II). Polymerization of disaccharide subunits by transglycosylases and cross-linking of glycan strands by transpeptidases occur on the other side of the membrane. Bacterial cell wall biosynthesis inhibitors form a major class of antibiotics.

Reactions:
UDP-N-acetylmuramate => UDP-N-acetylmuramoyl-L-alanine. ATP + UDP-N-acetylmuramate + L-Alanine <=> ADP + Orthophosphate + UDP-N-acetylmuramoyl-L-alanine (R03193, EC 6.3.2.8). Catalysed by UDP-N-acetylmuramate--alanine ligase: DDD63_07325.
UDPMurNAc(oyl-L-Ala-D-gamma-Glu-L-Lys-D-Ala-D-Ala) + di-trans,poly-cis-Undecaprenyl phosphate => MurAc(oyl-L-Ala-D-gamma-Glu-L-Lys-D-Ala-D-Ala)-diphospho-undecaprenol. UDPMurNAc(oyl-L-Ala-D-gamma-Glu-L-Lys-D-Ala-D-Ala) + di-trans,poly-cis-Undecaprenyl phosphate <=> UMP + MurAc(oyl-L-Ala-D-gamma-Glu-L-Lys-D-Ala-D-Ala)-diphospho-undecaprenol (R05629, EC 2.7.8.13). Catalysed by phospho-N-acetylmuramoyl-pentapeptide-transferase: DDD63_07345.
MurAc(oyl-L-Ala-D-gamma-Glu-L-Lys-D-Ala-D-Ala)-diphospho-undecaprenol => Undecaprenyl-diphospho-N-acetylmuramoyl-(N-acetylglucosamine)-L-alanyl-gamma-D-glutamyl-L-lysyl-D-alanyl-D-alanine. MurAc(oyl-L-Ala-D-gamma-Glu-L-Lys-D-Ala-D-Ala)-diphospho-undecaprenol + UDP-N-acetyl-alpha-D-glucosamine <=> Undecaprenyl-diphospho-N-acetylmuramoyl-(N-acetylglucosamine)-L-alanyl-gamma-D-glutamyl-L-lysyl-D-alanyl-D-alanine + UDP (R05662, EC 2.4.1.227). Catalysed by UDP-N-acetylglucosamine--N-acetylmuramyl-(pentapeptide) pyrophosphoryl-undecaprenol N-acetylglucosamine transferase: murG (DDD63_07330).
UDP-N-acetylmuramoyl-L-alanyl-D-glutamyl-6-carboxy-L-lysyl-D-alanyl-D-alanine + di-trans,poly-cis-Undecaprenyl phosphate => Undecaprenyl-diphospho-N-acetylmuramoyl-L-alanyl-D-glutamyl-meso-2,6-diaminopimeloyl-D-alanyl-D-alanine. UDP-N-acetylmuramoyl-L-alanyl-D-glutamyl-6-carboxy-L-lysyl-D-alanyl-D-alanine + di-trans,poly-cis-Undecaprenyl phosphate <=> UMP + Undecaprenyl-diphospho-N-acetylmuramoyl-L-alanyl-D-glutamyl-meso-2,6-diaminopimeloyl-D-alanyl-D-alanine (R05630, EC 2.7.8.13). Catalysed by phospho-N-acetylmuramoyl-pentapeptide-transferase: DDD63_07345.
Undecaprenyl-diphospho-N-acetylmuramoyl-L-alanyl-D-glutamyl-meso-2,6-diaminopimeloyl-D-alanyl-D-alanine => Undecaprenyl-diphospho-N-acetylmuramoyl-(N-acetylglucosamine)-L-alanyl-D-glutamyl-meso-2,6-diaminopimeloyl-D-alanyl-D-alanine. Undecaprenyl-diphospho-N-acetylmuramoyl-L-alanyl-D-glutamyl-meso-2,6-diaminopimeloyl-D-alanyl-D-alanine + UDP-N-acetyl-alpha-D-glucosamine <=> Undecaprenyl-diphospho-N-acetylmuramoyl-(N-acetylglucosamine)-L-alanyl-D-glutamyl-meso-2,6-diaminopimeloyl-D-alanyl-D-alanine + UDP (R05032, EC 2.4.1.227). Catalysed by UDP-N-acetylglucosamine--N-acetylmuramyl-(pentapeptide) pyrophosphoryl-undecaprenol N-acetylglucosamine transferase: murG.
D-Alanine <=> D-Alanyl-D-alanine. ATP + 2 D-Alanine <=> ADP + Orthophosphate + D-Alanyl-D-alanine (R01150, EC 6.3.2.4). Catalysed by D-alanine-D-alanine ligase: DDD63_11870, DDD63_04945.
trans,trans-Farnesyl diphosphate => di-trans,poly-cis-Undecaprenyl diphosphate. trans,trans-Farnesyl diphosphate + 8 Isopentenyl diphosphate <=> di-trans,poly-cis-Undecaprenyl diphosphate + 8 Diphosphate (R06447, EC 2.5.1.31). Catalysed by undecaprenyl diphosphate synthase: DDD63_05585.
di-trans,poly-cis-Undecaprenyl diphosphate => di-trans,poly-cis-Undecaprenyl phosphate. di-trans,poly-cis-Undecaprenyl diphosphate + H2O <=> di-trans,poly-cis-Undecaprenyl phosphate + Orthophosphate (R05627, EC 3.6.1.27). Catalysed by undecaprenyl-diphosphatase: DDD63_05775.

Other genes on the map:
DDD63_00165: penicillin-binding protein [K05364]
DDD63_09870: D-alanyl-D-alanine carboxypeptidase/D-alanyl-D-alanine-endopeptidase [K07259; EC 3.4.16.4, 3.4.21.-]
